Organism: Coleophoma crateriformis. Proteins placed by automatic annotation (unreviewed entries).

Sub-pathway: nicotinate D-ribonucleotide from nicotinate
Step 1 of 1: nicotinate phosphoribosyltransferase (EC 6.3.4.21). Genes: BP5796_03091 (A0A3D8SM50)
  5-phospho-alpha-D-ribose 1-diphosphate + nicotinate + ATP + H2O = nicotinate beta-D-ribonucleotide + ADP + phosphate + diphosphate [RHEA:36163]

Sub-pathway: quinolinate from L-kynurenine
Step 1 of 3: kynurenine 3-monooxygenase (EC 1.14.13.9). Genes: BNA4 (BP5796_06738, A0A3D8RPC0)
  L-kynurenine + NADPH + O2 + H(+) = 3-hydroxy-L-kynurenine + NADP(+) + H2O [RHEA:20545]
Step 2 of 3: kynureninase (EC 3.7.1.3). Genes: BNA5 (BP5796_08658, A0A3D8R8L2)
  L-kynurenine + H2O = anthranilate + L-alanine + H(+) [RHEA:16813]
  3-hydroxy-L-kynurenine + H2O = 3-hydroxyanthranilate + L-alanine + H(+) [RHEA:25143]
Step 2 of 3: kynureninase (EC 3.7.1.3). Genes: BNA5 (BP5796_11688, A0A3D8QE06)
  3-hydroxy-L-kynurenine + H2O = 3-hydroxyanthranilate + L-alanine + H(+) [RHEA:25143]
  L-kynurenine + H2O = anthranilate + L-alanine + H(+) [RHEA:16813]
Step 3 of 3: 3-hydroxyanthranilate 3,4-dioxygenase (EC 1.13.11.6). Genes: BNA1 (BP5796_07453, A0A3D8RJI6), BNA1 (BP5796_06908, A0A3D8RPT4)
  3-hydroxyanthranilate + O2 = (2Z,4Z)-2-amino-3-carboxymuconate 6-semialdehyde [RHEA:17953]

Sub-pathway: nicotinate D-ribonucleotide from quinolinate
Step 1 of 1: nicotinate-nucleotide diphosphorylase (carboxylating) (EC 2.4.2.19). Genes: BP5796_01690 (A0A3D8T160)
  nicotinate beta-D-ribonucleotide + CO2 + diphosphate = quinolinate + 5-phospho-alpha-D-ribose 1-diphosphate + 2 H(+) [RHEA:12733]

Sub-pathway: deamido-NAD(+) from nicotinate D-ribonucleotide
Step 1 of 1: nicotinate-nucleotide adenylyltransferase (EC 2.7.7.18); nicotinamide-nucleotide adenylyltransferase (EC 2.7.7.1). Genes: BP5796_03967 (A0A3D8SH92)
  nicotinate beta-D-ribonucleotide + ATP + H(+) = deamido-NAD(+) + diphosphate [RHEA:22860]
  beta-nicotinamide D-ribonucleotide + ATP + H(+) = diphosphate + NAD(+) [RHEA:21360]

Sub-pathway: NAD(+) from deamido-NAD(+) (L-Gln route)
Step 1 of 1: NAD(+) synthase (glutamine-hydrolyzing) (EC 6.3.5.1). Genes: BP5796_03007 (A0A3D8SLX1)
  deamido-NAD(+) + L-glutamine + ATP + H2O = L-glutamate + AMP + diphosphate + NAD(+) + H(+) [RHEA:24384]

Pathway: NAD(+) biosynthesis (cofactor biosynthesis) in Coleophoma crateriformis.
